# Oxidative phosphorylation - Hymenobacter sp. PAMC 26628
KEGG pathway hyz00190
Organism: Hymenobacter sp. PAMC 26628 (Prokaryotes > Bacteria > Bacteroidota > Hymenobacter)
Genes are placed on KEGG's reference pathway by orthology. The organism may not use every step.
Class: Metabolism > Energy metabolism

[Reactions]
Succinate + Quinone => Fumarate + Hydroquinone. Quinone + Succinate <=> Hydroquinone + Fumarate (R02164, EC 1.3.5.1). Catalysed by succinate dehydrogenase flavoprotein subunit: sdhA (AXW84_06350); succinate dehydrogenase iron-sulfur subunit: AXW84_06345.
Ubiquinone + NADH + H+ => Ubiquinol + NAD+. Ubiquinone + NADH + H+ + 4 H+ <=> Ubiquinol + NAD+ + 4 H+ (R11945, EC 7.1.1.2). Catalysed by NADH-quinone oxidoreductase subunit A: AXW84_03040; NADH-quinone oxidoreductase subunit B: AXW84_03035; NADH-quinone oxidoreductase subunit C: AXW84_03030; NADH-quinone oxidoreductase subunit D: AXW84_03025; NADH-quinone oxidoreductase subunit E: AXW84_03020; NADH-quinone oxidoreductase subunit F: AXW84_03010; NADH-quinone oxidoreductase subunit G: AXW84_03005; NADH-quinone oxidoreductase subunit H: AXW84_03000; NADH-quinone oxidoreductase subunit I: AXW84_02995; NADH-quinone oxidoreductase subunit J: AXW84_02990; NADH-quinone oxidoreductase subunit K: AXW84_03350; NADH-quinone oxidoreductase subunit L: AXW84_03355; NADH-quinone oxidoreductase subunit M: AXW84_03230; NADH-quinone oxidoreductase subunit N: AXW84_03225.

[Other genes on the map]
AXW84_02230: NADH dehydrogenase [K03885; EC 1.6.5.9]
AXW84_03075: NADH dehydrogenase [K03885; EC 1.6.5.9]
AXW84_15880: protoheme IX farnesyltransferase [K02257; EC 2.5.1.141]
AXW84_15865: hypothetical protein [K02277; EC 7.1.1.9]
AXW84_10475: cytochrome c oxidase subunit III [K02276; EC 7.1.1.9]
AXW84_15870: cytochrome oxidase subunit III [K02276; EC 7.1.1.9]
AXW84_15875: cytochrome oxidase subunit III [K02276; EC 7.1.1.9]
AXW84_15890: cytochrome c oxidase subunit I [K02274; EC 7.1.1.9]
AXW84_15895: cytochrome C oxidase subunit II [K02275; EC 7.1.1.9]
AXW84_12415: hypothetical protein [K08738]
AXW84_19385: ATP synthase subunit alpha [K02111; EC 7.1.2.2, 7.2.2.1]
AXW84_03950: ATP synthase subunit beta [K02112; EC 7.1.2.2, 7.2.2.1]
AXW84_19380: F0F1 ATP synthase subunit gamma [K02115]
AXW84_19390: ATP synthase F1 subunit delta [K02113]
AXW84_03955: ATP synthase subunit epsilon [K02114]
AXW84_19405: ATP synthase F0 subunit A [K02108]
AXW84_19395: ATP F0F1 synthase subunit B [K02109]
AXW84_19400: ATP synthase F0 subunit C [K02110]
AXW84_19360: inorganic pyrophosphatase [K01507; EC 3.6.1.1]

[Modules complete in this genome]
NADH:quinone oxidoreductase, prokaryotes (M00144)
Cytochrome c oxidase, prokaryotes (M00155)
F-type ATPase, prokaryotes and chloroplasts (M00157)
